One subsystem of EMBL GEMs Komagataeibacter xylinus E25, a genome-scale metabolic model of Komagataeibacter xylinus E25: 10 reactions and 9 genes.
The model file names no subsystems; reactions are grouped by the subsystem or pathway that their identifiers have in BiGG, VMH, KEGG or MetaCyc, so a group may be only a fragment of its pathway.

reaction | equation | compartment | EC | gene rule | PMID
Oxoglutarate dehydrogenase (dihydrolipoamide S-succinyltransferase) | CoA + S Succinyldihydrolipoamide -> Succinyl-CoA + Dihydrolipoamide | cytosol | 2.3.1.61 | WP_025439735.1 | -
Succinyl-CoA synthetase (ADP-forming) | ATP + CoA + Succinate <-> ADP + Phosphate + Succinyl-CoA | cytosol | 6.2.1.5 | WP_025437909.1 and WP_025437910.1 | -
Fumarase | Fumarate + H2O <-> L-Malate | cytosol | 4.2.1.2 | WP_025437253.1 or WP_025439673.1 | -
Malate dehydrogenase (ubiquinone 8 as acceptor) | L-Malate + Ubiquinone-8 -> Oxaloacetate + Ubiquinol-8 | cytosol | - | WP_025437558.1 | -
Citrate synthase | Acetyl-CoA + H2O + Oxaloacetate -> Citrate + CoA + H+ | cytosol | 2.3.3.3 | WP_025438705.1 | -
Aconitase | Citrate <-> Isocitrate | cytosol | 4.2.1.3 | WP_025439779.1 | -
Aconitase (half-reaction B, Isocitrate hydro-lyase) | Cis-Aconitate + H2O <-> Isocitrate | cytosol | 4.2.1.3 | WP_025439779.1 | -
Isocitrate dehydrogenase (NADP) | Isocitrate + NADP+ <-> 2-Oxoglutarate + CO2 + NADPH | cytosol | 1.1.1.42 | WP_025437327.1 | -
Aconitase (half-reaction A, Citrate hydro-lyase) | Citrate <-> Cis-Aconitate + H2O | cytosol | 4.2.1.3 | WP_025439779.1 | -
Malate dehydrogenase (menaquinone 8 as acceptor) | L-Malate + Menaquinone 8 -> Menaquinol 8 + Oxaloacetate | cytosol | - | WP_025437558.1 | -

Genes: WP_025439779.1, WP_025439735.1, WP_025438705.1, WP_025437253.1, WP_025439673.1, WP_025437327.1, WP_025437558.1, WP_025437909.1, WP_025437910.1

Subsystem: Citric Acid Cycle